Regulon: Peaxi162Scf00078g00042 targets (part 1 of 3)
Species: Petunia axillaris
Database: PlantRegMap
Method: promoter scan with the factor's binding motif, no further support

Genes with the motif in their promoter (2986):
Peaxi162Scf00000g00214, Peaxi162Scf00000g00507, Peaxi162Scf00000g00723, Peaxi162Scf00000g00812, Peaxi162Scf00000g01611, Peaxi162Scf00000g02515, Peaxi162Scf00000t00712, Peaxi162Scf00001g00026, Peaxi162Scf00001g00042, Peaxi162Scf00001g00044, Peaxi162Scf00001g00123, Peaxi162Scf00001g00201, Peaxi162Scf00001g00252, Peaxi162Scf00001g00402, Peaxi162Scf00001g00452, Peaxi162Scf00001g00521, Peaxi162Scf00001g00523, Peaxi162Scf00001g00525, Peaxi162Scf00001g00572, Peaxi162Scf00001g00582, Peaxi162Scf00001g00606, Peaxi162Scf00001g10213, Peaxi162Scf00001g10217, Peaxi162Scf00001g34002, Peaxi162Scf00001t00491,
Peaxi162Scf00002g00093, Peaxi162Scf00002g00097, Peaxi162Scf00002g00171, Peaxi162Scf00002g00284, Peaxi162Scf00002g00349, Peaxi162Scf00002g00492, Peaxi162Scf00002g00717, Peaxi162Scf00002g00815, Peaxi162Scf00002g02715, Peaxi162Scf00002g02826, Peaxi162Scf00003g00013, Peaxi162Scf00003g00145, Peaxi162Scf00003g00149, Peaxi162Scf00003g00245, Peaxi162Scf00003g00253, Peaxi162Scf00003g00267, Peaxi162Scf00003g00415, Peaxi162Scf00003g00429, Peaxi162Scf00003g00461, Peaxi162Scf00003g00813, Peaxi162Scf00003g01343, Peaxi162Scf00003g02026, Peaxi162Scf00003g02043, Peaxi162Scf00003g02427, Peaxi162Scf00003g02445,
Peaxi162Scf00003g02544, Peaxi162Scf00003g02931, Peaxi162Scf00003g03238, Peaxi162Scf00003g03239, Peaxi162Scf00003g03547, Peaxi162Scf00003g03942, Peaxi162Scf00003g04130, Peaxi162Scf00003g04240, Peaxi162Scf00003g04832, Peaxi162Scf00003g04919, Peaxi162Scf00003g05227, Peaxi162Scf00003g05235, Peaxi162Scf00003g05316, Peaxi162Scf00003g05358, Peaxi162Scf00003g05382, Peaxi162Scf00003g05391, Peaxi162Scf00003t00241, Peaxi162Scf00003t00282, Peaxi162Scf00003t00352, Peaxi162Scf00004g00010, Peaxi162Scf00004g00092, Peaxi162Scf00004g00237, Peaxi162Scf00004g00263, Peaxi162Scf00004g00318, Peaxi162Scf00004g00357,
Peaxi162Scf00004g02222, Peaxi162Scf00004g02316, Peaxi162Scf00004g02328, Peaxi162Scf00004g02410, Peaxi162Scf00004g02527, Peaxi162Scf00004g02629, Peaxi162Scf00004g02916, Peaxi162Scf00004g03812, Peaxi162Scf00004g10118, Peaxi162Scf00005g00443, Peaxi162Scf00005g01610, Peaxi162Scf00005g04013, Peaxi162Scf00005g04612, Peaxi162Scf00005g04713, Peaxi162Scf00005g05110, Peaxi162Scf00005g05112, Peaxi162Scf00005g05117, Peaxi162Scf00006g00211, Peaxi162Scf00006g00249, Peaxi162Scf00006g00389, Peaxi162Scf00006g00507, Peaxi162Scf00006g00525, Peaxi162Scf00006g01310, Peaxi162Scf00006g01510, Peaxi162Scf00007g00023,
Peaxi162Scf00007g00033, Peaxi162Scf00007g00129, Peaxi162Scf00007g00223, Peaxi162Scf00007g00287, Peaxi162Scf00007g00429, Peaxi162Scf00007g00811, Peaxi162Scf00007g01226, Peaxi162Scf00007g01310, Peaxi162Scf00007g01418, Peaxi162Scf00007g02826, Peaxi162Scf00007g02858, Peaxi162Scf00008g00438, Peaxi162Scf00008g00486, Peaxi162Scf00008g01621, Peaxi162Scf00008g03714, Peaxi162Scf00008g03911, Peaxi162Scf00009g00019, Peaxi162Scf00009g00082, Peaxi162Scf00009g00195, Peaxi162Scf00009g00521, Peaxi162Scf00009g00529, Peaxi162Scf00009g01813, Peaxi162Scf00009g01815, Peaxi162Scf00009g01816, Peaxi162Scf00009g02317,
Peaxi162Scf00010g00344, Peaxi162Scf00010g00351, Peaxi162Scf00010g00374, Peaxi162Scf00010g00517, Peaxi162Scf00011g00029, Peaxi162Scf00011g00138, Peaxi162Scf00011g00177, Peaxi162Scf00011g00188, Peaxi162Scf00011g00271, Peaxi162Scf00011g00293, Peaxi162Scf00011g00359, Peaxi162Scf00011g00413, Peaxi162Scf00011g00627, Peaxi162Scf00011g00636, Peaxi162Scf00011g00738, Peaxi162Scf00011g00742, Peaxi162Scf00011g00743, Peaxi162Scf00011g00748, Peaxi162Scf00011g00941, Peaxi162Scf00011g01123, Peaxi162Scf00011g01619, Peaxi162Scf00011g01628, Peaxi162Scf00011g01642, Peaxi162Scf00011g01726, Peaxi162Scf00011g01832,
Peaxi162Scf00011g01843, Peaxi162Scf00011g01920, Peaxi162Scf00011t00011, Peaxi162Scf00011t00041, Peaxi162Scf00012g00161, Peaxi162Scf00012g00206, Peaxi162Scf00012g00336, Peaxi162Scf00012g01814, Peaxi162Scf00012g01921, Peaxi162Scf00012g01926, Peaxi162Scf00012g02522, Peaxi162Scf00013g00007, Peaxi162Scf00013g00082, Peaxi162Scf00013g00084, Peaxi162Scf00013g00098, Peaxi162Scf00013g00122, Peaxi162Scf00013g00132, Peaxi162Scf00013g00140, Peaxi162Scf00013g00232, Peaxi162Scf00013g00432, Peaxi162Scf00013g00627, Peaxi162Scf00013g00630, Peaxi162Scf00013g00739, Peaxi162Scf00013g00832, Peaxi162Scf00013g00937,
Peaxi162Scf00013g01122, Peaxi162Scf00013g02711, Peaxi162Scf00013g03227, Peaxi162Scf00013g03334, Peaxi162Scf00014g00062, Peaxi162Scf00014g00091, Peaxi162Scf00014g00156, Peaxi162Scf00014g00165, Peaxi162Scf00014g00174, Peaxi162Scf00014g00294, Peaxi162Scf00014g01316, Peaxi162Scf00014g01317, Peaxi162Scf00014g01720, Peaxi162Scf00014g01917, Peaxi162Scf00015g00039, Peaxi162Scf00015g00058, Peaxi162Scf00015g00067, Peaxi162Scf00015g00128, Peaxi162Scf00015g00135, Peaxi162Scf00015g00145, Peaxi162Scf00015g00245, Peaxi162Scf00015g00251, Peaxi162Scf00015g00268, Peaxi162Scf00015g00525, Peaxi162Scf00015g00534,
Peaxi162Scf00015g00638, Peaxi162Scf00015g00639, Peaxi162Scf00015g00839, Peaxi162Scf00015g00840, Peaxi162Scf00015g00939, Peaxi162Scf00015g00942, Peaxi162Scf00015g02110, Peaxi162Scf00015g02216, Peaxi162Scf00015g02410, Peaxi162Scf00015g02513, Peaxi162Scf00015g02810, Peaxi162Scf00016g00034, Peaxi162Scf00016g00047, Peaxi162Scf00016g00114, Peaxi162Scf00016g00142, Peaxi162Scf00016g00146, Peaxi162Scf00016g00211, Peaxi162Scf00016g00244, Peaxi162Scf00016g00288, Peaxi162Scf00016g00338, Peaxi162Scf00016g00435, Peaxi162Scf00016g00621, Peaxi162Scf00016g00732, Peaxi162Scf00016g00829, Peaxi162Scf00016g00831,
Peaxi162Scf00016g00832, Peaxi162Scf00016g01032, Peaxi162Scf00016g01636, Peaxi162Scf00016g01734, Peaxi162Scf00016g01956, Peaxi162Scf00016g02127, Peaxi162Scf00016g02324, Peaxi162Scf00016g02334, Peaxi162Scf00016g02336, Peaxi162Scf00016g02621, Peaxi162Scf00016g02732, Peaxi162Scf00016g02810, Peaxi162Scf00016g03117, Peaxi162Scf00016g03328, Peaxi162Scf00016g03341, Peaxi162Scf00016g03437, Peaxi162Scf00016g03455, Peaxi162Scf00016g03456, Peaxi162Scf00016g03459, Peaxi162Scf00016g03464, Peaxi162Scf00016g10154, Peaxi162Scf00016t00221, Peaxi162Scf00017g00219, Peaxi162Scf00017g00227, Peaxi162Scf00017g00268,
Peaxi162Scf00017g00318, Peaxi162Scf00017g00319, Peaxi162Scf00017g00321, Peaxi162Scf00017g00614, Peaxi162Scf00017g01518, Peaxi162Scf00017g01720, Peaxi162Scf00017g02019, Peaxi162Scf00017g02211, Peaxi162Scf00017g02214, Peaxi162Scf00017g02219, Peaxi162Scf00017g02228, Peaxi162Scf00017g02310, Peaxi162Scf00017g02331, Peaxi162Scf00017g02338, Peaxi162Scf00017g02339, Peaxi162Scf00017g02635, Peaxi162Scf00017g02717, Peaxi162Scf00017g02718, Peaxi162Scf00017g02823, Peaxi162Scf00017g02835, Peaxi162Scf00017g02910, Peaxi162Scf00017g02914, Peaxi162Scf00017g03040, Peaxi162Scf00017g03129, Peaxi162Scf00017g03130,
Peaxi162Scf00017g03137, Peaxi162Scf00017g03211, Peaxi162Scf00017g03254, Peaxi162Scf00018g02019, Peaxi162Scf00019g00033, Peaxi162Scf00019g00037, Peaxi162Scf00019g00184, Peaxi162Scf00020g00002, Peaxi162Scf00020g00139, Peaxi162Scf00020g00152, Peaxi162Scf00020g00184, Peaxi162Scf00020g00194, Peaxi162Scf00020g00731, Peaxi162Scf00020g00814, Peaxi162Scf00020g01226, Peaxi162Scf00020g01526, Peaxi162Scf00020g02131, Peaxi162Scf00020g02136, Peaxi162Scf00020t00171, Peaxi162Scf00021g00046, Peaxi162Scf00021g00108, Peaxi162Scf00021g00112, Peaxi162Scf00021g00161, Peaxi162Scf00021g00205, Peaxi162Scf00021g00238,
Peaxi162Scf00021g00922, Peaxi162Scf00021g01312, Peaxi162Scf00021g01411, Peaxi162Scf00021g01519, Peaxi162Scf00021g02121, Peaxi162Scf00021g02316, Peaxi162Scf00021g02317, Peaxi162Scf00022g00096, Peaxi162Scf00022g00204, Peaxi162Scf00022t00121, Peaxi162Scf00023g00112, Peaxi162Scf00023g02531, Peaxi162Scf00024g00041, Peaxi162Scf00024g00311, Peaxi162Scf00024g01424, Peaxi162Scf00024g01711, Peaxi162Scf00024g01821, Peaxi162Scf00024g01922, Peaxi162Scf00024g03215, Peaxi162Scf00025g00138, Peaxi162Scf00025g00152, Peaxi162Scf00025g00153, Peaxi162Scf00025g00263, Peaxi162Scf00025g00321, Peaxi162Scf00025g01319,
Peaxi162Scf00025g02313, Peaxi162Scf00025g02322, Peaxi162Scf00025g02432, Peaxi162Scf00025g02821, Peaxi162Scf00025g02825, Peaxi162Scf00026g00014, Peaxi162Scf00026g00225, Peaxi162Scf00026g00288, Peaxi162Scf00026g00915, Peaxi162Scf00026g02312, Peaxi162Scf00026g03113, Peaxi162Scf00027g00021, Peaxi162Scf00027g00184, Peaxi162Scf00027g00254, Peaxi162Scf00027g00311, Peaxi162Scf00027g02110, Peaxi162Scf00027g02615, Peaxi162Scf00028g00194, Peaxi162Scf00028g00419, Peaxi162Scf00029g00007, Peaxi162Scf00029g00012, Peaxi162Scf00029g00142, Peaxi162Scf00029g00164, Peaxi162Scf00029g02519, Peaxi162Scf00029g02523,
Peaxi162Scf00029g03213, Peaxi162Scf00030g01017, Peaxi162Scf00030g01515, Peaxi162Scf00030g01713, Peaxi162Scf00030g02111, Peaxi162Scf00030t00072, Peaxi162Scf00030t00081, Peaxi162Scf00031g00092, Peaxi162Scf00031g00185, Peaxi162Scf00031g00232, Peaxi162Scf00031g00822, Peaxi162Scf00031g01524, Peaxi162Scf00031g02716, Peaxi162Scf00032g00152, Peaxi162Scf00032g00413, Peaxi162Scf00032g02416, Peaxi162Scf00033g00092, Peaxi162Scf00033g00212, Peaxi162Scf00033g00261, Peaxi162Scf00033g01611, Peaxi162Scf00033g02822, Peaxi162Scf00034g00145, Peaxi162Scf00034g00147, Peaxi162Scf00034g01413, Peaxi162Scf00034g02718,
Peaxi162Scf00035g00031, Peaxi162Scf00035g00292, Peaxi162Scf00035g02213, Peaxi162Scf00035g02520, Peaxi162Scf00035g02716, Peaxi162Scf00035g02717, Peaxi162Scf00036g00035, Peaxi162Scf00036g00125, Peaxi162Scf00036g00225, Peaxi162Scf00036g00318, Peaxi162Scf00036g00321, Peaxi162Scf00036g00710, Peaxi162Scf00036g01621, Peaxi162Scf00036g01918, Peaxi162Scf00036g02124, Peaxi162Scf00037g00122, Peaxi162Scf00037g00237, Peaxi162Scf00037g00238, Peaxi162Scf00037g00333, Peaxi162Scf00037g00515, Peaxi162Scf00037g00924, Peaxi162Scf00037g00925, Peaxi162Scf00037g01215, Peaxi162Scf00037g01326, Peaxi162Scf00037g01327,
Peaxi162Scf00037g01417, Peaxi162Scf00038g00014, Peaxi162Scf00038g00063, Peaxi162Scf00038g00116, Peaxi162Scf00038g00120, Peaxi162Scf00038g00211, Peaxi162Scf00038g00222, Peaxi162Scf00038g00247, Peaxi162Scf00038g00265, Peaxi162Scf00038g00519, Peaxi162Scf00038g00722, Peaxi162Scf00038g00918, Peaxi162Scf00038g01028, Peaxi162Scf00038g01039, Peaxi162Scf00038g01142, Peaxi162Scf00038g01145, Peaxi162Scf00038g01151, Peaxi162Scf00038g01230, Peaxi162Scf00038g01234, Peaxi162Scf00038g01322, Peaxi162Scf00038g01522, Peaxi162Scf00038g01525, Peaxi162Scf00038g01528, Peaxi162Scf00038g01624, Peaxi162Scf00038g01742,
Peaxi162Scf00038g01941, Peaxi162Scf00038g02335, Peaxi162Scf00038g02414, Peaxi162Scf00038g02446, Peaxi162Scf00038g02520, Peaxi162Scf00038g02533, Peaxi162Scf00038g02535, Peaxi162Scf00038g02542, Peaxi162Scf00038g02644, Peaxi162Scf00039g00141, Peaxi162Scf00039g00218, Peaxi162Scf00039g00429, Peaxi162Scf00039g01120, Peaxi162Scf00040g00004, Peaxi162Scf00040g00112, Peaxi162Scf00040g00113, Peaxi162Scf00040g00214, Peaxi162Scf00040g00245, Peaxi162Scf00040g00315, Peaxi162Scf00040g00323, Peaxi162Scf00041g00229, Peaxi162Scf00041g00434, Peaxi162Scf00041g01422, Peaxi162Scf00041g01424, Peaxi162Scf00041g01737,
Peaxi162Scf00042g01217, Peaxi162Scf00042g02726, Peaxi162Scf00043g00216, Peaxi162Scf00043g02713, Peaxi162Scf00044g01217, Peaxi162Scf00045g00024, Peaxi162Scf00045g00031, Peaxi162Scf00045g00101, Peaxi162Scf00045g00131, Peaxi162Scf00045g00139, Peaxi162Scf00045g00177, Peaxi162Scf00045g00192, Peaxi162Scf00045g00327, Peaxi162Scf00045g00639, Peaxi162Scf00045g00722, Peaxi162Scf00045g00729, Peaxi162Scf00045g01022, Peaxi162Scf00045g01023, Peaxi162Scf00045g01323, Peaxi162Scf00045g01332, Peaxi162Scf00045g01412, Peaxi162Scf00045g01530, Peaxi162Scf00045g01932, Peaxi162Scf00045g02114, Peaxi162Scf00045g02430,
Peaxi162Scf00045t00001, Peaxi162Scf00046g00819, Peaxi162Scf00047g00009, Peaxi162Scf00047g00141, Peaxi162Scf00047g00185, Peaxi162Scf00047g00221, Peaxi162Scf00047g00228, Peaxi162Scf00047g00229, Peaxi162Scf00047g00239, Peaxi162Scf00047g00243, Peaxi162Scf00047g00328, Peaxi162Scf00047g00338, Peaxi162Scf00047g00342, Peaxi162Scf00047g00521, Peaxi162Scf00047g00633, Peaxi162Scf00047g01312, Peaxi162Scf00047g01322, Peaxi162Scf00047g01532, Peaxi162Scf00047g01619, Peaxi162Scf00047g01818, Peaxi162Scf00047g01929, Peaxi162Scf00047g02135, Peaxi162Scf00047g02423, Peaxi162Scf00047g02458, Peaxi162Scf00048g00153,
Peaxi162Scf00048g00166, Peaxi162Scf00048g00171, Peaxi162Scf00048g00184, Peaxi162Scf00048g00194, Peaxi162Scf00048g00419, Peaxi162Scf00049g00077, Peaxi162Scf00049g00231, Peaxi162Scf00049g01112, Peaxi162Scf00049g02410, Peaxi162Scf00049g02512, Peaxi162Scf00049g02513, Peaxi162Scf00050g00131, Peaxi162Scf00050g00214, Peaxi162Scf00050g00628, Peaxi162Scf00050g01612, Peaxi162Scf00050g02227, Peaxi162Scf00050g02410, Peaxi162Scf00051g00105, Peaxi162Scf00051g00621, Peaxi162Scf00051g01011, Peaxi162Scf00051g01311, Peaxi162Scf00052g00098, Peaxi162Scf00052g00162, Peaxi162Scf00052g00336, Peaxi162Scf00052g01813,
Peaxi162Scf00053g00049, Peaxi162Scf00053g00275, Peaxi162Scf00053g00276, Peaxi162Scf00056g00015, Peaxi162Scf00056g00025, Peaxi162Scf00056g00102, Peaxi162Scf00056g00123, Peaxi162Scf00056g00316, Peaxi162Scf00057g00011, Peaxi162Scf00057g00084, Peaxi162Scf00057g00140, Peaxi162Scf00057g00623, Peaxi162Scf00057g02231, Peaxi162Scf00057g02525, Peaxi162Scf00057g02526, Peaxi162Scf00057g10141, Peaxi162Scf00058g02410, Peaxi162Scf00058g03010, Peaxi162Scf00059g00016, Peaxi162Scf00059g00193, Peaxi162Scf00059g00716, Peaxi162Scf00059g00919, Peaxi162Scf00060g00126, Peaxi162Scf00060g00176, Peaxi162Scf00060g00252,
Peaxi162Scf00060g00438, Peaxi162Scf00060g01112, Peaxi162Scf00061g00093, Peaxi162Scf00061g00227, Peaxi162Scf00062g00064, Peaxi162Scf00062g00133, Peaxi162Scf00062g00138, Peaxi162Scf00062g00201, Peaxi162Scf00062g00716, Peaxi162Scf00062g00921, Peaxi162Scf00062g00922, Peaxi162Scf00062g00930, Peaxi162Scf00062g01024, Peaxi162Scf00062g01316, Peaxi162Scf00062g01417, Peaxi162Scf00063g02418, Peaxi162Scf00064g00017, Peaxi162Scf00064g00064, Peaxi162Scf00064g00099, Peaxi162Scf00064g00130, Peaxi162Scf00064g00135, Peaxi162Scf00064g00139, Peaxi162Scf00064g00329, Peaxi162Scf00064g00433, Peaxi162Scf00064g00534,
Peaxi162Scf00064g01133, Peaxi162Scf00064g01426, Peaxi162Scf00064g01822, Peaxi162Scf00064g10131, Peaxi162Scf00065g00002, Peaxi162Scf00065g00077, Peaxi162Scf00065g00099, Peaxi162Scf00065g00328, Peaxi162Scf00065g01020, Peaxi162Scf00065g01031, Peaxi162Scf00065g01121, Peaxi162Scf00065g01511, Peaxi162Scf00065g01522, Peaxi162Scf00065g01533, Peaxi162Scf00066g00072, Peaxi162Scf00066g00134, Peaxi162Scf00066g00164, Peaxi162Scf00066g00168, Peaxi162Scf00066g00212, Peaxi162Scf00066g00427, Peaxi162Scf00066g00513, Peaxi162Scf00066g00613, Peaxi162Scf00066g00717, Peaxi162Scf00066g01127, Peaxi162Scf00066g01414,
Peaxi162Scf00066g01518, Peaxi162Scf00066g01813, Peaxi162Scf00066g01932, Peaxi162Scf00066g01936, Peaxi162Scf00067g00252, Peaxi162Scf00067g01813, Peaxi162Scf00068g01814, Peaxi162Scf00068g02117, Peaxi162Scf00068g02311, Peaxi162Scf00068g02417, Peaxi162Scf00068g02513, Peaxi162Scf00069g00003, Peaxi162Scf00069g00081, Peaxi162Scf00069g00091, Peaxi162Scf00069g00117, Peaxi162Scf00069g00214, Peaxi162Scf00069g00320, Peaxi162Scf00069g01628, Peaxi162Scf00071g00022, Peaxi162Scf00071g00077, Peaxi162Scf00071g00088, Peaxi162Scf00071g00114, Peaxi162Scf00071g00129, Peaxi162Scf00071g00258, Peaxi162Scf00071g00422,
Peaxi162Scf00071g00429, Peaxi162Scf00071g00635, Peaxi162Scf00071g00830, Peaxi162Scf00071g00918, Peaxi162Scf00071g01040, Peaxi162Scf00071g01115, Peaxi162Scf00071g01137, Peaxi162Scf00071g01413, Peaxi162Scf00072g01014, Peaxi162Scf00072g01015, Peaxi162Scf00073g00013, Peaxi162Scf00073g00133, Peaxi162Scf00073g00173, Peaxi162Scf00073g00231, Peaxi162Scf00073g00719, Peaxi162Scf00073g01310, Peaxi162Scf00073g01421, Peaxi162Scf00073g01724, Peaxi162Scf00073g01730, Peaxi162Scf00073g01928, Peaxi162Scf00073g02027, Peaxi162Scf00073g02223, Peaxi162Scf00073t00011, Peaxi162Scf00074g00005, Peaxi162Scf00074g00026,
Peaxi162Scf00074g00056, Peaxi162Scf00074g00073, Peaxi162Scf00074g00082, Peaxi162Scf00074g00092, Peaxi162Scf00074g00363, Peaxi162Scf00074g00424, Peaxi162Scf00074g00425, Peaxi162Scf00074g00543, Peaxi162Scf00074g00547, Peaxi162Scf00074g00624, Peaxi162Scf00074g00630, Peaxi162Scf00074g00636, Peaxi162Scf00074g00735, Peaxi162Scf00074g00931, Peaxi162Scf00074g00932, Peaxi162Scf00074g01024, Peaxi162Scf00074g01028, Peaxi162Scf00074g01126, Peaxi162Scf00074g01135, Peaxi162Scf00074g01618, Peaxi162Scf00074g01625, Peaxi162Scf00074g01720, Peaxi162Scf00074g01723, Peaxi162Scf00074g01735, Peaxi162Scf00074g01737,
Peaxi162Scf00074g01831, Peaxi162Scf00075g00009, Peaxi162Scf00075g00125, Peaxi162Scf00075g00617, Peaxi162Scf00075g01235, Peaxi162Scf00075g01320, Peaxi162Scf00075g01420, Peaxi162Scf00075g01549, Peaxi162Scf00075g01928, Peaxi162Scf00076g00232, Peaxi162Scf00076g00532, Peaxi162Scf00076g00717, Peaxi162Scf00076g00824, Peaxi162Scf00076g00920, Peaxi162Scf00076g01048, Peaxi162Scf00077g00085, Peaxi162Scf00077g00125, Peaxi162Scf00078g00021, Peaxi162Scf00078g00103, Peaxi162Scf00078g00121, Peaxi162Scf00078g00341, Peaxi162Scf00078g00352, Peaxi162Scf00078g00422, Peaxi162Scf00078g00733, Peaxi162Scf00078g01013,
Peaxi162Scf00078g01015, Peaxi162Scf00078g01023, Peaxi162Scf00078g01223, Peaxi162Scf00078g01329, Peaxi162Scf00078g01336, Peaxi162Scf00078g01414, Peaxi162Scf00079g00194, Peaxi162Scf00079g00211, Peaxi162Scf00079g01814, Peaxi162Scf00080g00117, Peaxi162Scf00080g01212, Peaxi162Scf00081g00064, Peaxi162Scf00081g00111, Peaxi162Scf00081g00151, Peaxi162Scf00081g00189, Peaxi162Scf00081g00618, Peaxi162Scf00081g01010, Peaxi162Scf00081g01321, Peaxi162Scf00082g00016, Peaxi162Scf00082g00021, Peaxi162Scf00082g00216, Peaxi162Scf00082g01311, Peaxi162Scf00082g10216, Peaxi162Scf00083g00425, Peaxi162Scf00083g00621,
Peaxi162Scf00083g00716, Peaxi162Scf00083g00914, Peaxi162Scf00083g01926, Peaxi162Scf00084g00062, Peaxi162Scf00084g00135, Peaxi162Scf00084g00314, Peaxi162Scf00084g00613, Peaxi162Scf00084g00915, Peaxi162Scf00085g00527, Peaxi162Scf00086g00125, Peaxi162Scf00086g00432, Peaxi162Scf00086g01511, Peaxi162Scf00087g00012, Peaxi162Scf00087g00128, Peaxi162Scf00087g00224, Peaxi162Scf00087g00314, Peaxi162Scf00088g00042, Peaxi162Scf00088g00077, Peaxi162Scf00088g00125, Peaxi162Scf00088g01011, Peaxi162Scf00088g01023, Peaxi162Scf00088g01025, Peaxi162Scf00088g01619, Peaxi162Scf00088g01622, Peaxi162Scf00089g00023,
Peaxi162Scf00089g00045, Peaxi162Scf00089g00122, Peaxi162Scf00089g00242, Peaxi162Scf00089g00324, Peaxi162Scf00089g00334, Peaxi162Scf00089g00422, Peaxi162Scf00089g00515, Peaxi162Scf00089g00521, Peaxi162Scf00089g00523, Peaxi162Scf00089g00635, Peaxi162Scf00089g01026, Peaxi162Scf00089g01132, Peaxi162Scf00089g01521, Peaxi162Scf00089g01530, Peaxi162Scf00089g01810, Peaxi162Scf00090g00126, Peaxi162Scf00090g00188, Peaxi162Scf00091g00063, Peaxi162Scf00091g00118, Peaxi162Scf00091g00313, Peaxi162Scf00091g00515, Peaxi162Scf00091g00516, Peaxi162Scf00091g00621, Peaxi162Scf00092g00152, Peaxi162Scf00092g00336,
Peaxi162Scf00092g00337, Peaxi162Scf00092g00414, Peaxi162Scf00092g00620, Peaxi162Scf00092g01013, Peaxi162Scf00092g01019, Peaxi162Scf00092g01118, Peaxi162Scf00094g00116, Peaxi162Scf00094g01120, Peaxi162Scf00094g01917, Peaxi162Scf00095g00034, Peaxi162Scf00095g00061, Peaxi162Scf00095g00072, Peaxi162Scf00095g00168, Peaxi162Scf00095g00411, Peaxi162Scf00095g00413, Peaxi162Scf00095g01016, Peaxi162Scf00095g01211, Peaxi162Scf00096g00129, Peaxi162Scf00096g01526, Peaxi162Scf00097g00171, Peaxi162Scf00097g01013, Peaxi162Scf00097g02011, Peaxi162Scf00098g00815, Peaxi162Scf00098g01531, Peaxi162Scf00099g00127,
Peaxi162Scf00099g00191, Peaxi162Scf00100g00091, Peaxi162Scf00100g00094, Peaxi162Scf00100g00513, Peaxi162Scf00100g00714, Peaxi162Scf00100g00724, Peaxi162Scf00101g00052, Peaxi162Scf00101g00099, Peaxi162Scf00101g00114, Peaxi162Scf00101g01011, Peaxi162Scf00101g01522, Peaxi162Scf00101g01910, Peaxi162Scf00102g00086, Peaxi162Scf00102g00164, Peaxi162Scf00102g00169, Peaxi162Scf00102g00521, Peaxi162Scf00102g00527, Peaxi162Scf00102g00927, Peaxi162Scf00102g01037, Peaxi162Scf00102g01140, Peaxi162Scf00102g01343, Peaxi162Scf00102g01354, Peaxi162Scf00102g01431, Peaxi162Scf00102g01512, Peaxi162Scf00102g01644,
Peaxi162Scf00102g01646, Peaxi162Scf00103g00035, Peaxi162Scf00103g00071, Peaxi162Scf00103g00097, Peaxi162Scf00103g00144, Peaxi162Scf00103g00204, Peaxi162Scf00103g00811, Peaxi162Scf00103g01214, Peaxi162Scf00103g01310, Peaxi162Scf00103g01918, Peaxi162Scf00104g00166, Peaxi162Scf00104g01210, Peaxi162Scf00104g01410, Peaxi162Scf00104g01626, Peaxi162Scf00105g00313, Peaxi162Scf00105g00616, Peaxi162Scf00105g01010, Peaxi162Scf00105g01221, Peaxi162Scf00105g01225, Peaxi162Scf00106g00075, Peaxi162Scf00106g00224, Peaxi162Scf00106g01710, Peaxi162Scf00107g01914, Peaxi162Scf00107g02024, Peaxi162Scf00107g02025,
Peaxi162Scf00108g00115, Peaxi162Scf00108g00121, Peaxi162Scf00108g00412, Peaxi162Scf00108g00911, Peaxi162Scf00108g01317, Peaxi162Scf00109g00118, Peaxi162Scf00109g00411, Peaxi162Scf00109g01525, Peaxi162Scf00110g00819, Peaxi162Scf00110g00912, Peaxi162Scf00110g01110, Peaxi162Scf00111g00222, Peaxi162Scf00111g00533, Peaxi162Scf00111g00823, Peaxi162Scf00111g01012, Peaxi162Scf00111g01139, Peaxi162Scf00111g01327, Peaxi162Scf00111g01468, Peaxi162Scf00111g01475, Peaxi162Scf00112g01217, Peaxi162Scf00112g01717, Peaxi162Scf00112g01719, Peaxi162Scf00113g00410, Peaxi162Scf00114g00001, Peaxi162Scf00114g00035,
Peaxi162Scf00114g00812, Peaxi162Scf00115g00135, Peaxi162Scf00116g00113, Peaxi162Scf00116g00214, Peaxi162Scf00116g00510, Peaxi162Scf00117g00009, Peaxi162Scf00117g00113, Peaxi162Scf00117g01729, Peaxi162Scf00117g01732, Peaxi162Scf00119g00015, Peaxi162Scf00119g00073, Peaxi162Scf00119g00138, Peaxi162Scf00119g00159, Peaxi162Scf00119g00313, Peaxi162Scf00119g00529, Peaxi162Scf00119g00710, Peaxi162Scf00119g00722, Peaxi162Scf00119g00828, Peaxi162Scf00119g01015, Peaxi162Scf00119g01017, Peaxi162Scf00120g00024, Peaxi162Scf00120g00213, Peaxi162Scf00120g00311, Peaxi162Scf00120g00519, Peaxi162Scf00120g00721,
Peaxi162Scf00121g00106, Peaxi162Scf00121g00414, Peaxi162Scf00121g02441, Peaxi162Scf00122g00098, Peaxi162Scf00122g02013, Peaxi162Scf00123g00089, Peaxi162Scf00123g01711, Peaxi162Scf00125g00234, Peaxi162Scf00125g00414, Peaxi162Scf00125g01022, Peaxi162Scf00126g00126, Peaxi162Scf00126g00141, Peaxi162Scf00126g00418, Peaxi162Scf00126g00420, Peaxi162Scf00126g00526, Peaxi162Scf00126g01322, Peaxi162Scf00126g01513, Peaxi162Scf00126g10123, Peaxi162Scf00126t00041, Peaxi162Scf00127g00019, Peaxi162Scf00127g00127, Peaxi162Scf00127g00131, Peaxi162Scf00127g00146, Peaxi162Scf00127g01910, Peaxi162Scf00128g00033,
Peaxi162Scf00128g00052, Peaxi162Scf00128g00124, Peaxi162Scf00128g00134, Peaxi162Scf00128g00443, Peaxi162Scf00128g00444, Peaxi162Scf00128g00454, Peaxi162Scf00128g00645, Peaxi162Scf00128g00929, Peaxi162Scf00128g00930, Peaxi162Scf00128g00937, Peaxi162Scf00128g01033, Peaxi162Scf00128g01130, Peaxi162Scf00128g01137, Peaxi162Scf00128g01139, Peaxi162Scf00128g01142, Peaxi162Scf00128g01541, Peaxi162Scf00128g01713, Peaxi162Scf00128g01742, Peaxi162Scf00128g01744, Peaxi162Scf00128g01777, Peaxi162Scf00129g00042, Peaxi162Scf00129g00533, Peaxi162Scf00129g00539, Peaxi162Scf00129g00635, Peaxi162Scf00129g00735,
Peaxi162Scf00129g00737, Peaxi162Scf00129g01225, Peaxi162Scf00129g01539, Peaxi162Scf00129g01663, Peaxi162Scf00129g10129, Peaxi162Scf00129t00122, Peaxi162Scf00130g00111, Peaxi162Scf00130g00112, Peaxi162Scf00130g00316, Peaxi162Scf00130g00519, Peaxi162Scf00130g00520, Peaxi162Scf00130g00724, Peaxi162Scf00130g00826, Peaxi162Scf00130g00831, Peaxi162Scf00130g01015, Peaxi162Scf00130g01210, Peaxi162Scf00131g00119, Peaxi162Scf00131g00122, Peaxi162Scf00131g00510, Peaxi162Scf00131g01118, Peaxi162Scf00131g01514, Peaxi162Scf00132g00062, Peaxi162Scf00132g00084, Peaxi162Scf00132g00120, Peaxi162Scf00132g00240,
Peaxi162Scf00132g01513, Peaxi162Scf00134g00614, Peaxi162Scf00135g00076, Peaxi162Scf00135g00149, Peaxi162Scf00135g00213, Peaxi162Scf00135g00313, Peaxi162Scf00135g00913, Peaxi162Scf00135g01413, Peaxi162Scf00136g00006, Peaxi162Scf00136g00032, Peaxi162Scf00136g00086, Peaxi162Scf00136g00222, Peaxi162Scf00136g01213, Peaxi162Scf00136g01810, Peaxi162Scf00136g01811, Peaxi162Scf00136g02010, Peaxi162Scf00136g02012, Peaxi162Scf00137g00121, Peaxi162Scf00137g00124, Peaxi162Scf00137g00173, Peaxi162Scf00137g00313, Peaxi162Scf00137g01910, Peaxi162Scf00139g00098, Peaxi162Scf00139g00825, Peaxi162Scf00139g01125
